Dimethylallyl diphosphate biosynthesis in Mogibacterium pumilum

Class: Isoprenoid biosynthesis. Proteins placed by automatic annotation (unreviewed entries).

Sub-pathway: dimethylallyl diphosphate from (2E)-4-hydroxy-3-methylbutenyl diphosphate
Step 1 of 1: 4-hydroxy-3-methylbut-2-enyl diphosphate reductase (EC 1.17.7.4). Genes: ispH (AXF17_06425, A0A223ASY2)
  isopentenyl diphosphate + 2 oxidized [2Fe-2S]-[ferredoxin] + H2O = (2E)-4-hydroxy-3-methylbut-2-enyl diphosphate + 2 reduced [2Fe-2S]-[ferredoxin] + 2 H(+) [RHEA:24488]
  dimethylallyl diphosphate + 2 oxidized [2Fe-2S]-[ferredoxin] + H2O = (2E)-4-hydroxy-3-methylbut-2-enyl diphosphate + 2 reduced [2Fe-2S]-[ferredoxin] + 2 H(+) [RHEA:24825]
